N-acetylmuramate degradation in Sporolactobacillus laevolacticus DSM 442

Class: Amino-sugar metabolism. Proteins placed by automatic annotation (unreviewed entries).

Member: N-acetylmuramic acid 6-phosphate etherase (EC 4.2.1.126). Genes: murQ (P343_16770, V6IU94)
  N-acetyl-D-muramate 6-phosphate + H2O = N-acetyl-D-glucosamine 6-phosphate + (R)-lactate [RHEA:26410]
